Oxidative phosphorylation in Bacillus smithii 7_3_47FAA

Class: Energy metabolism. Proteins placed by automatic annotation (unreviewed entries).

Member: cytochrome-c oxidase (EC 7.1.1.9). Genes: HMPREF1015_00709 (G9QME4)
  4 Fe(II)-[cytochrome c] + O2 + 8 H(+)(in) = 4 Fe(III)-[cytochrome c] + 2 H2O + 4 H(+)(out) [RHEA:11436]
